Generation of precursor metabolites and energy

Organism: Oryza nivara
Source: Plant Reactome R-ONI-2961031; GO: generation of precursor metabolites and energy (GO:0006091)

Inferred computationally, by protein orthology, from the curated rice pathway; names of forms and residue numbers follow that pathway's proteins.

Part of: Metabolism and regulation
Child pathways:
- Mitochondrial pyruvate metabolism
- TCA cycle (plant)

Genes (sub-pathways included) (22): ONIVA01G13480, ONIVA01G28010, ONIVA01G49140, ONIVA02G08790, ONIVA02G25370, ONIVA03G02670, ONIVA03G11930, ONIVA03G17640, ONIVA04G08730, ONIVA04G14270, ONIVA05G28700, ONIVA06G10450, ONIVA07G13630, ONIVA07G14800, ONIVA07G18240, ONIVA07G27250, ONIVA08G01380, ONIVA08G05230, ONIVA09G07080, ONIVA09G12630, ONIVA10G16910, ONIVA11G15190